Unassigned in Eggerthella lenta HGA1
Subsystem of AGORA2 Eggerthella lenta HGA1, a genome-scale metabolic model of Eggerthella lenta HGA1, version 2.01. It holds 5 reactions and 8 genes.

- ATP + proton + Propionate => Propinol adenylate + Diphosphate in the cytosol. Propanoate:CoA ligase (AMP-forming) irreversible, encoded by Eggerthella_lenta_HGA1.CDS.2861 or Eggerthella_lenta_HGA1.CDS.2861_CDS or Eggerthella_lenta_HGA1.CDS.1508_CDS or Eggerthella_lenta_HGA1.CDS.1508.
- Propinol adenylate + Coenzyme A <=> AMP + proton + Propanoyl-CoA in the cytosol. Propinol Adenylate:Coa Ligase (AMP-Forming) Ec:6.2.1.17 Ec:6.2.1.1, encoded by Eggerthella_lenta_HGA1.CDS.2861_CDS or Eggerthella_lenta_HGA1.CDS.2861 or Eggerthella_lenta_HGA1.CDS.1508 or Eggerthella_lenta_HGA1.CDS.1508_CDS. MetaNetX MNXR5630.
- ATP + D-glycerate => 3-Phospho-D-glycerate + ADP + proton in the cytosol. ATP:(R)-Glycerate 3-Phosphotransferase Ec:2.7.1.31, encoded by Eggerthella_lenta_HGA1.CDS.1892_CDS or Eggerthella_lenta_HGA1.CDS.1892. MetaNetX MNXR2756.
- Isocitrate + Nicotinamide adenine dinucleotide phosphate <=> oxalatosuccinate(3-) + proton + Nicotinamide adenine dinucleotide phosphate - reduced in the cytosol. Isocitrate:NADP+ Oxidoreductase (Decarboxylating) Ec:1.1.1.42, encoded by Eggerthella_lenta_HGA1.CDS.1703 or Eggerthella_lenta_HGA1.CDS.1703_CDS. KEGG R01899; MetaNetX MNXR105340.
- oxalatosuccinate(3-) + proton => 2-Oxoglutarate + Carbon dioxide in the cytosol. Oxalosuccinate:NADP+ Oxidoreductase (Decarboxylating) Ec:1.1.1.42, encoded by Eggerthella_lenta_HGA1.CDS.1703_CDS or Eggerthella_lenta_HGA1.CDS.1703. KEGG R00268; MetaNetX MNXR105305.

Genes: Eggerthella_lenta_HGA1.CDS.1703_CDS, Eggerthella_lenta_HGA1.CDS.1703, Eggerthella_lenta_HGA1.CDS.2861_CDS, Eggerthella_lenta_HGA1.CDS.2861, Eggerthella_lenta_HGA1.CDS.1508, Eggerthella_lenta_HGA1.CDS.1508_CDS, Eggerthella_lenta_HGA1.CDS.1892_CDS, Eggerthella_lenta_HGA1.CDS.1892